One subsystem of Hypericibacter-adhaerens (paromita98/RECONSTRUCTION-OF-GENOME-SCALE-METABOLIC-MODEL), a genome-scale metabolic model of Hypericibacter adhaerens: 5 reactions and 3 genes.

reaction | equation | compartment | EC | gene rule | PMID
D-Glutamine amidohydrolase | H2O + D-Glutamine → NH3 + D-Glutamate | cytosol | 3.5.1.38, 3.5.1.2 | NZ_CP042582_1_4037389_4038069 | -
glutamine synthetase, putative | NH3 + ATP + Undecaprenyl-diphospho-N-acetylmuramoyl-(N-acetylglucosamine)-L-alanyl-D-glutamyl-L-lysyl-D-alanyl-D-alanine → Phosphate + H+ + ADP + Undecaprenyl-diphospho-N-acetylmuramoyl-(N-acetylglucosamine)-L-alanyl-D-glutaminyl-L-lysyl-D-alanyl-D-alanine | cytosol | 6.3.1.2 | NZ_CP042582_1_1988058_1989338 or NZ_CP042582_1_2635622_2637013 | -
glutamine synthetase, putative | NH3 + ATP + Undecaprenyl-diphospho-N-acetylmuramoyl--N-acetylglucosamine-L-ala-D-glu-meso-2-6-diaminopimeloyl-D-ala-D-ala → Phosphate + H+ + ADP + Undecaprenyl-diphospho-N-acetylmuramoyl-(N-acetylglucosamine)-L-alanyl-D-glutaminyl-meso-2,6-diaminopimeloyl-D-alanyl-D-alanine | cytosol | 6.3.1.2 | NZ_CP042582_1_1988058_1989338 or NZ_CP042582_1_2635622_2637013 | -
L-Glutamate:ammonia ligase (ADP-forming) | NH3 + ATP + L-Glutamate → Phosphate + H+ + ADP + L-Glutamine | cytosol | 6.3.1.2 | NZ_CP042582_1_1988058_1989338 or NZ_CP042582_1_2635622_2637013 | -
L-Glutamine amidohydrolase | H2O + L-Glutamine → NH3 + L-Glutamate | cytosol | 3.5.1.38, 3.5.1.2 | NZ_CP042582_1_4037389_4038069 | -

Subsystem: ammonia assimilation cycle III